Nitrogen metabolism in Janthinobacterium sp. B9-8
Subsystem of KBase model GCF_000969645.2, a genome-scale metabolic model of Janthinobacterium sp. B9-8. It holds 5 reactions and 7 genes.
The model file names no subsystems; reactions are grouped by the subsystem or pathway that their identifiers have in BiGG, VMH, KEGG or MetaCyc, so a group may be only a fragment of its pathway.

reaction | equation | compartment | EC | gene rule | PMID
ammonium-hydroxide:NADP+ oxidoreductase | 3 NADH + 5 H+ + Nitrite → 2 H2O + 3 NAD + NH3 | cytosol | 1.6.6.-, 1.7.1.15, 1.7.1.4 | VN23_RS14740 and VN23_RS14750 and VN23_RS14745 | -
carbonate hydro-lyase (carbon-dioxide-forming) | H+ + H2CO3 ⇌ H2O + CO2 | cytosol | 4.2.1.1 | VN23_RS06010 and VN23_RS18200 and VN23_RS16925 | -
nitric oxide, NAD(P)H2:oxygen oxidoreductase | NADH + 2 O2 + 2 NO ⇌ NAD + H+ + 2 Nitrate | cytosol | 1.14.12.17 | VN23_RS07705 | -
nitric oxide, NADPH2:oxygen oxidoreductase | NADPH + 2 O2 + 2 NO ⇌ NADP + H+ + 2 Nitrate | cytosol | 1.14.12.17 | VN23_RS07705 | -
Nitrite reductase (NAD(P)H) | 3 NADPH + 5 H+ + Nitrite → 2 H2O + 3 NADP + NH3 | cytosol | 1.7.1.4 | VN23_RS14750 or VN23_RS14745 | -

Genes: VN23_RS14740, VN23_RS14750, VN23_RS14745, VN23_RS06010, VN23_RS18200, VN23_RS16925, VN23_RS07705